FoF1-type ATP synthase in Mammaliicoccus sciuri FDAARGOS 285

Genome GCF_002209165.2 (Bacilli); 8 of 12 orthologous groups present.

- AtpA, FoF1-type ATP synthase, alpha subunit (COG0056; EC 7.1.2.2): CEP64_RS16910 (WP_025904482.1, 504 aa)
- AtpD, FoF1-type ATP synthase, beta subunit (COG0055; EC 7.1.2.2): CEP64_RS16920 (WP_048540911.1, 471 aa)
- AtpG, FoF1-type ATP synthase, gamma subunit (COG0224; EC 7.1.2.2): CEP64_RS16915 (WP_048540913.1, 289 aa)
- AtpH, FoF1-type ATP synthase, delta subunit (COG0712; EC 7.1.2.2): CEP64_RS16905 (WP_025904481.1, 179 aa)
- AtpC, FoF1-type ATP synthase, epsilon subunit (COG0355; EC 7.1.2.2): CEP64_RS16925 (WP_025904485.1, 134 aa)
- AtpB, FoF1-type ATP synthase, membrane subunit a (COG0356; EC 7.1.2.2): CEP64_RS16890 (WP_088592229.1, 240 aa)
- AtpF, FoF1-type ATP synthase, membrane subunit b or b' (COG0711; EC 7.1.2.2): CEP64_RS16900 (WP_058591096.1, 174 aa)
- AtpE, FoF1-type ATP synthase, membrane subunit c/Archaeal/vacuolar-type H+-ATPase, subunit K (COG0636; EC 7.1.2.2): CEP64_RS16895 (WP_016998905.1, 72 aa)
Not found in this genome: AtpI (COG3312), AtpZ (COG5336), Atp1 (COG5756), AtpR (COG5757)
